Organism: Setaria italica
Source: MapMan bin assignment (PLAZA 5.0)

Genes assigned to this bin (1):
- Seita.1G052100

MapMan bin: RNA biosynthesis > RNA polymerase II-dependent transcription > transcription co-activation > MEDIATOR complex > head module > component MED18
Identifier: 15.3.4.4.1.5
Parent bin: RNA biosynthesis > RNA polymerase II-dependent transcription > transcription co-activation > MEDIATOR complex > head module
